Glycerophospholipid metabolism in Hymenobacter swuensis DY53

Class: Membrane lipid metabolism. Proteins placed by automatic annotation (unreviewed entries).

Member: glycerol-3-phosphate dehydrogenase [NAD(P)(+)] (EC 1.1.1.94); glycerol-3-phosphate dehydrogenase (NAD(+)) (EC 1.1.1.8). Genes: gpsA (Hsw_2269, W8EXN2)
  sn-glycerol 3-phosphate + NAD(+) = dihydroxyacetone phosphate + NADH + H(+) [RHEA:11092]
  sn-glycerol 3-phosphate + NADP(+) = dihydroxyacetone phosphate + NADPH + H(+) [RHEA:11096]
